Organism: Caloramator quimbayensis. Proteins placed by automatic annotation (unreviewed entries).

Sub-pathway: CO(2) and NH(3) from carbamoyl phosphate
Step 1 of 1: carbamate kinase (EC 2.7.2.2). Genes: SAMN05443428_103150 (A0A1T4WT49)
  hydrogencarbonate + NH4(+) + ATP = carbamoyl phosphate + ADP + H2O + H(+) [RHEA:10152]

Pathway: carbamoyl phosphate degradation (metabolic intermediate metabolism) in Caloramator quimbayensis.
